# RNA polymerase - Isoalcanivorax pacificus
KEGG pathway apac03020
Organism: Isoalcanivorax pacificus (Prokaryotes > Bacteria > other Gammaproteobacteria > Isoalcanivorax)
Projected from a reference pathway through KEGG orthologs, so not all of it need apply to this organism.
Class: Genetic Information Processing > Transcription

Genes:
  rpoB (S7S_02805): DNA-directed RNA polymerase subunit beta [K03043; EC 2.7.7.6]
  S7S_02810: DNA-directed RNA polymerase subunit beta' [K03046; EC 2.7.7.6]
  S7S_02965: DNA-directed RNA polymerase subunit alpha [K03040; EC 2.7.7.6]
  S7S_00280: DNA-directed RNA polymerase subunit omega [K03060; EC 2.7.7.6]
